Pathway: RNA degradation - Kinneretia aquatilis
KEGG pathway paqa03018
Organism: Kinneretia aquatilis (Prokaryotes > Bacteria > Betaproteobacteria > Roseateles)
The steps and any description are KEGG's general ones. This genome's genes are matched to them by orthology.
Class: Genetic Information Processing > Folding, sorting and degradation

## Genes
* K9V56_017745: RNA pyrophosphohydrolase [K08311; EC 3.6.1.-]
* K9V56_016625: Rne/Rng family ribonuclease [K08300; EC 3.1.26.12]
* eno (K9V56_012630): phosphopyruvate hydratase [K01689; EC 4.2.1.11]
* pnp (K9V56_012445): polyribonucleotide nucleotidyltransferase [K00962; EC 2.7.7.8]
* K9V56_010230: DEAD/DEAH box helicase [K11927; EC 5.6.2.7]
* K9V56_011445: DEAD/DEAH box helicase [K11927; EC 5.6.2.7]
* K9V56_016750: DEAD/DEAH box helicase [K11927; EC 5.6.2.7]
* rnr (K9V56_015505): ribonuclease R [K12573; EC 3.1.13.1]
* recQ (K9V56_023000): DNA helicase RecQ [K03654; EC 5.6.2.4]
* rho (K9V56_013030): transcription termination factor Rho [K03628]
* dnaK (K9V56_015345): molecular chaperone DnaK [K04043]
* groL (K9V56_018970): chaperonin GroEL [K04077; EC 5.6.1.7]
* hfq (K9V56_015550): RNA chaperone Hfq [K03666]
* ppk1 (K9V56_006915): polyphosphate kinase 1 [K00937; EC 2.7.4.1]
* ppk2 (K9V56_000510): polyphosphate kinase 2 [K22468; EC 2.7.4.34]
* ppk2 (K9V56_003095): polyphosphate kinase 2 [K22468; EC 2.7.4.34]
* ppk2 (K9V56_003195): polyphosphate kinase 2 [K22468; EC 2.7.4.34]
* pcnB (K9V56_013930): polynucleotide adenylyltransferase PcnB [K00970; EC 2.7.7.19]
